A KEGG organism pathway
Organism: Cyanobacterium stanieri (Prokaryotes > Bacteria > Cyanobacteriota > Cyanobacterium)
Projected from a reference pathway through KEGG orthologs, so not all of it need apply to this organism.

Reaction sequence 1 (genes listed for only part of it):
1) Geranylgeranyl diphosphate => Prephytoene diphosphate. 2 Geranylgeranyl diphosphate <=> Diphosphate + Prephytoene diphosphate (R02065, EC 2.5.1.32). Catalysed by 15-cis-phytoene synthase: Cyast_1864.
2) Prephytoene diphosphate => 15-cis-Phytoene. Prephytoene diphosphate <=> Diphosphate + 15-cis-Phytoene (R04218, EC 2.5.1.32). Catalysed by 15-cis-phytoene synthase: Cyast_1864.
3) 15-cis-Phytoene => 15,9'-dicis-Phytofluene. 15-cis-Phytoene + Plastoquinone <=> 15,9'-dicis-Phytofluene + Plastoquinol (R09653, EC 1.3.5.5). Catalysed by 15-cis-phytoene desaturase: Cyast_1865.
4) 15,9'-dicis-Phytofluene => 9,15,9'-tricis-zeta-Carotene. 15,9'-dicis-Phytofluene + Plastoquinone <=> 9,15,9'-tricis-zeta-Carotene + Plastoquinol (R09654, EC 1.3.5.5). Catalysed by 15-cis-phytoene desaturase: Cyast_1865.
5) 9,15,9'-tricis-zeta-Carotene <=> 9,9'-dicis-zeta-Carotene (R09655, EC 5.2.1.12). Catalysed by zeta-carotene isomerase: Cyast_1185.
6) 9,9'-dicis-zeta-Carotene => 7,9,9'-tricis-Neurosporene. 9,9'-dicis-zeta-Carotene + Quinone <=> 7,9,9'-tricis-Neurosporene + Hydroquinone (R09656, EC 1.3.5.6). Catalysed by zeta-carotene desaturase: Cyast_1610.
7) 7,9,9'-tricis-Neurosporene => 7,9,7',9'-tetracis-Lycopene. 7,9,9'-tricis-Neurosporene + Quinone <=> 7,9,7',9'-tetracis-Lycopene + Hydroquinone (R09658, EC 1.3.5.6). Catalysed by zeta-carotene desaturase: Cyast_1610.
8) 7,9,7',9'-tetracis-Lycopene <=> Lycopene (R07512, EC 5.2.1.13). Catalysed by prolycopene isomerase: Cyast_0607.
9) From the product of step 2: 15-cis-Phytoene => all-trans-Phytofluene. Reaction R09692. No gene is listed for this step.
10) all-trans-Phytofluene => all-trans-zeta-Carotene. all-trans-Phytofluene + Acceptor <=> all-trans-zeta-Carotene + Reduced acceptor (R04787, EC 1.3.5.5). Catalysed by 15-cis-phytoene desaturase: Cyast_1865.
11) all-trans-zeta-Carotene => all-trans-Neurosporene. all-trans-zeta-Carotene + Reduced acceptor + Oxygen <=> all-trans-Neurosporene + 2 H2O + Acceptor (R04798, EC 1.3.5.6). Catalysed by zeta-carotene desaturase: Cyast_1610.
12) all-trans-Neurosporene => Lycopene. all-trans-Neurosporene + Reduced acceptor + Oxygen <=> Lycopene + Acceptor + 2 H2O (R04800, EC 1.3.5.6). Catalysed by zeta-carotene desaturase: Cyast_1610.

Reaction sequence 2:
1) Lycopene <=> gamma-Carotene (R05341, EC 5.5.1.19). Catalysed by lycopene cyclase CruA: Cyast_1408; lycopene cyclase CruP: Cyast_2478.
2) gamma-Carotene <=> beta-Carotene (R03824, EC 5.5.1.19). Catalysed by lycopene cyclase CruA: Cyast_1408; lycopene cyclase CruP: Cyast_2478.
3) beta-Carotene => beta-Cryptoxanthin. beta-Carotene + 2 Reduced ferredoxin + H+ + Oxygen <=> beta-Cryptoxanthin + 2 Oxidized ferredoxin + H2O (R07558, EC 1.14.13.-). Catalysed by beta-carotene hydroxylase: Cyast_0790.
4) beta-Cryptoxanthin => Zeaxanthin. beta-Cryptoxanthin + 2 Reduced ferredoxin + H+ + Oxygen <=> Zeaxanthin + 2 Oxidized ferredoxin + H2O (R07559, EC 1.14.13.-). Catalysed by beta-carotene hydroxylase: Cyast_0790.

Further reactions:
- Prephytoene diphosphate => 15-cis-Phytoene. Prephytoene diphosphate <=> all-trans-Phytoene + Diphosphate (R07270, EC 2.5.1.32). Catalysed by 15-cis-phytoene synthase: Cyast_1864.
- 15-cis-Phytoene => all-trans-Phytofluene. all-trans-Phytoene + Acceptor <=> all-trans-Phytofluene + Reduced acceptor (R04786, EC 1.3.5.5). Catalysed by 15-cis-phytoene desaturase: Cyast_1865.
- gamma-Carotene => Chlorobactene. gamma-Carotene + 2 Acceptor <=> Chlorobactene + 2 Reduced acceptor (R07541, EC 1.3.99.39). Catalysed by carotenoid phi-ring synthase / carotenoid chi-ring synthase: Cyast_0247.
- (2'S)-Deoxymyxol 2'-alpha-L-fucoside <=> (3R,2'S)-Myxol 2'-alpha-L-fucoside (R07556, EC 1.14.13.-). Catalysed by beta-carotene hydroxylase: Cyast_0790.
- (2'S)-Deoxymyxol 2'-(2,4-di-O-methyl-alpha-L-fucoside) <=> (3R,2'S)-Myxol 2'-(2,4-di-O-methyl-alpha-L-fucoside) (R07554, EC 1.14.13.-). Catalysed by beta-carotene hydroxylase: Cyast_0790.
- beta-Carotene => beta-Isorenieratene. beta-Carotene + 2 Acceptor <=> beta-Isorenieratene + 2 Reduced acceptor (R07857, EC 1.3.99.39). Catalysed by carotenoid phi-ring synthase / carotenoid chi-ring synthase: Cyast_0247.
- beta-Isorenieratene => Isorenieratene. beta-Isorenieratene + 2 Acceptor <=> Isorenieratene + 2 Reduced acceptor (R07858, EC 1.3.99.39). Catalysed by carotenoid phi-ring synthase / carotenoid chi-ring synthase: Cyast_0247.
- Echinenone => 3'-Hydroxyechinenone. Echinenone + 2 Reduced ferredoxin + H+ + Oxygen <=> 3'-Hydroxyechinenone + 2 Oxidized ferredoxin + H2O (R07561, EC 1.14.13.-). Catalysed by beta-carotene hydroxylase: Cyast_0790.

This pathway is Carotenoid biosynthesis - Cyanobacterium stanieri.
KEGG pathway csn00906
Class: Metabolism > Metabolism of terpenoids and polyketides

Modules complete in this genome:
- Lycopene biosynthesis, geranylgeranyl-PP => lycopene (M00097)
- Zeaxanthin biosynthesis, lycopene => beta-carotene => zeaxanthin (M01045)
